Glycine, serine and threonine metabolism - Sinomonas atrocyanea
KEGG pathway satk00260
Organism: Sinomonas atrocyanea (Prokaryotes > Bacteria > Actinomycetota > Sinomonas)
Derived from the reference map by orthology, which does not show that the pathway is active here.
Class: Metabolism > Amino acid metabolism

Serine is derived from 3-phospho-D-glycerate, an intermediate of glycolysis, and glycine is derived from serine. Threonine is an essential amino acid, which animals cannot synthesize. In bacteria and plants, threonine is derived from aspartate.

[Threonine biosynthesis, aspartate => homoserine => threonine (module M00018, complete in this genome)]
1) L-Aspartate => 4-Phospho-L-aspartate. ATP + L-Aspartate <=> ADP + 4-Phospho-L-aspartate (R00480, EC 2.7.2.4). Catalysed by aspartate kinase: SA2016_0520.
2) 4-Phospho-L-aspartate => L-Aspartate 4-semialdehyde. L-Aspartate 4-semialdehyde + Orthophosphate + NADP+ <=> 4-Phospho-L-aspartate + NADPH + H+ (R02291, EC 1.2.1.11). Catalysed by aspartate-semialdehyde dehydrogenase: SA2016_3076.
3) L-Aspartate 4-semialdehyde <=> L-Homoserine. L-Homoserine + NAD+ <=> L-Aspartate 4-semialdehyde + NADH + H+ (R01773, EC 1.1.1.3). Catalysed by homoserine dehydrogenase: SA2016_0166, SA2016_2549. Alternatively: L-Homoserine + NADP+ <=> L-Aspartate 4-semialdehyde + NADPH + H+ (R01775, EC 1.1.1.3). Catalysed by homoserine dehydrogenase: SA2016_0166, SA2016_2549.
4) L-Homoserine => O-Phospho-L-homoserine. ATP + L-Homoserine <=> ADP + O-Phospho-L-homoserine (R01771, EC 2.7.1.39). Catalysed by homoserine kinase: SA2016_2547.
5) O-Phospho-L-homoserine => L-Threonine. O-Phospho-L-homoserine + H2O <=> L-Threonine + Orthophosphate (R01466, EC 4.2.3.1). Catalysed by threonine synthase: SA2016_2548.

[Betaine degradation, bacteria, betaine => pyruvate (module M00975, complete in this genome)]
1) Betaine => N,N-Dimethylglycine. Betaine + NADH + H+ + Oxygen <=> N,N-Dimethylglycine + NAD+ + Formaldehyde + H2O (R13016, EC 1.14.13.251). Catalysed by glycine betaine monooxygenase A: SA2016_0192; glycine betaine monooxygenase B: SA2016_0191.
2) N,N-Dimethylglycine => Sarcosine. N,N-Dimethylglycine + Tetrahydrofolate + Oxygen <=> Sarcosine + 5,10-Methylenetetrahydrofolate + Hydrogen peroxide (R01564, EC 1.5.3.10). Catalysed by dimethylglycine oxidase: SA2016_0189, SA2016_3446.
3) Sarcosine => Glycine. Sarcosine + H2O + Oxygen <=> Glycine + Formaldehyde + Hydrogen peroxide (R00610, EC 1.5.3.1). Catalysed by sarcosine oxidase: SA2016_0085, SA2016_3702; sarcosine oxidase, subunit alpha: SA2016_1133; sarcosine oxidase, subunit beta: SA2016_1131; sarcosine oxidase, subunit delta: SA2016_1132; sarcosine oxidase, subunit gamma: SA2016_1134. Alternatively: Sarcosine + Tetrahydrofolate + Oxygen <=> Glycine + 5,10-Methylenetetrahydrofolate + Hydrogen peroxide (R12967, EC 1.5.3.24). Catalysed by sarcosine oxidase, subunit alpha: SA2016_1133; sarcosine oxidase, subunit beta: SA2016_1131; sarcosine oxidase, subunit delta: SA2016_1132; sarcosine oxidase, subunit gamma: SA2016_1134.
4) Glycine <=> L-Serine. 5,10-Methylenetetrahydrofolate + Glycine + H2O <=> Tetrahydrofolate + L-Serine (R00945, EC 2.1.2.1). Catalysed by glycine hydroxymethyltransferase: SA2016_1065, SA2016_1130, SA2016_1366.
5) L-Serine => Pyruvate. L-Serine <=> Pyruvate + Ammonia (R00220, EC 4.3.1.17, 4.3.1.19). Catalysed by L-serine dehydratase: SA2016_1066; threonine dehydratase: SA2016_1413.

[Serine biosynthesis, glycerate-3P => serine (module M00020, complete in this genome)]
1) 3-Phospho-D-glycerate <=> 3-Phosphonooxypyruvate. 3-Phospho-D-glycerate + NAD+ <=> 3-Phosphonooxypyruvate + NADH + H+ (R01513, EC 1.1.1.95). Catalysed by D-3-phosphoglycerate dehydrogenase / 2-oxoglutarate reductase: SA2016_2437.
2) 3-Phosphonooxypyruvate <=> O-Phospho-L-serine. O-Phospho-L-serine + 2-Oxoglutarate <=> 3-Phosphonooxypyruvate + L-Glutamate (R04173, EC 2.6.1.52). Catalysed by phosphoserine aminotransferase: SA2016_1085.
3) O-Phospho-L-serine => L-Serine. O-Phospho-L-serine + H2O <=> L-Serine + Orthophosphate (R00582, EC 3.1.3.3). Catalysed by phosphoserine phosphatase: SA2016_1998.

[Betaine biosynthesis, choline => betaine (module M00555, complete in this genome)]
1) Choline => Betaine aldehyde. Choline + Acceptor <=> Betaine aldehyde + Reduced acceptor (R01025, EC 1.1.99.1). Catalysed by choline dehydrogenase: SA2016_3460.
2) Betaine aldehyde => Betaine. Betaine aldehyde + NAD+ + H2O <=> Betaine + NADH + 2 H+ (R02565, EC 1.2.1.8). Catalysed by betaine-aldehyde dehydrogenase: SA2016_3456. Alternatively: Betaine aldehyde + NADP+ + H2O <=> Betaine + NADPH + 2 H+ (R02566, EC 1.2.1.8). Catalysed by betaine-aldehyde dehydrogenase: SA2016_3456.

[Glycine cleavage system (module M00621, complete in this genome)]
1) Glycine + Lipoylprotein <=> [Protein]-S8-aminomethyldihydrolipoyllysine + CO2 (R03425, EC 1.4.4.2). Catalysed by glycine cleavage system P protein (glycine dehydrogenase): SA2016_1062.
2) [Protein]-S8-aminomethyldihydrolipoyllysine + Tetrahydrofolate <=> Dihydrolipoylprotein + 5,10-Methylenetetrahydrofolate + Ammonia (R04125, EC 2.1.2.10). Catalysed by glycine cleavage system T protein (aminomethyltransferase): SA2016_1063.
3) Dihydrolipoylprotein => Lipoylprotein. Dihydrolipoylprotein + NAD+ <=> Lipoylprotein + NADH + H+ (R03815, EC 1.8.1.4). Catalysed by dihydrolipoyl dehydrogenase: SA2016_1846.
4) From the substrate of step 2: Glycine + Tetrahydrofolate => Ammonia + 5,10-Methylenetetrahydrofolate. Glycine + Tetrahydrofolate + NAD+ <=> 5,10-Methylenetetrahydrofolate + Ammonia + CO2 + NADH + H+ (R01221, EC 1.4.1.27). Catalysed by glycine cleavage system P protein (glycine dehydrogenase): SA2016_1062; dihydrolipoyl dehydrogenase: SA2016_1846; glycine cleavage system T protein (aminomethyltransferase): SA2016_1063; glycine cleavage system H protein: SA2016_1064, SA2016_1782.

[Further reactions]
* L-Serine + L-Homocysteine => L-Cystathionine. L-Serine + L-Homocysteine <=> L-Cystathionine + H2O (R01290, EC 4.2.1.22). Catalysed by cystathionine beta-synthase: SA2016_3103.
* L-Threonine <=> Glycine. L-Threonine <=> Glycine + Acetaldehyde (R00751, EC 4.1.2.48). Catalysed by threonine aldolase: SA2016_1893, SA2016_1894.
* Glycine <=> L-2-Amino-3-oxobutanoic acid. Acetyl-CoA + Glycine <=> CoA + L-2-Amino-3-oxobutanoic acid (R00371, EC 2.3.1.29). Catalysed by glycine C-acetyltransferase: SA2016_1569.
* Aminoacetone => Methylglyoxal. Aminoacetone + H2O + Oxygen <=> Methylglyoxal + Ammonia + Hydrogen peroxide (R02529, EC 1.4.3.21). Catalysed by primary-amine oxidase: SA2016_2484, SA2016_3857.
* Glycine <=> Glyoxylate. Glycine + 2-Oxoglutarate <=> Glyoxylate + L-Glutamate (R00372, EC 2.6.1.44). Catalysed by alanine-glyoxylate transaminase / serine-glyoxylate transaminase / serine-pyruvate transaminase: SA2016_3733.
* Creatine => Sarcosine. Creatine + H2O <=> Sarcosine + Urea (R01566, EC 3.5.3.3). Catalysed by creatinase: SA2016_1118.
* Glycine <=> L-Allothreonine. L-Allothreonine <=> Glycine + Acetaldehyde (R06171, EC 4.1.2.48). Catalysed by threonine aldolase: SA2016_1893, SA2016_1894.
* L-Threonine => 2-Oxobutanoate. L-Threonine <=> 2-Oxobutanoate + Ammonia (R00996, EC 4.3.1.19). Catalysed by threonine dehydratase: SA2016_1413.
* L-Threonine => L-2-Amino-3-oxobutanoic acid. L-Threonine + NAD+ <=> L-2-Amino-3-oxobutanoic acid + NADH + H+ (R01465, EC 1.1.1.103). Catalysed by threonine 3-dehydrogenase: SA2016_1568, SA2016_2280.
* L-Serine <=> Hydroxypyruvate. L-Serine + Pyruvate <=> Hydroxypyruvate + L-Alanine (R00585, EC 2.6.1.51). Catalysed by alanine-glyoxylate transaminase / serine-glyoxylate transaminase / serine-pyruvate transaminase: SA2016_3733.
* L-Serine <=> Glycine. L-Serine + Glyoxylate <=> Hydroxypyruvate + Glycine (R00588, EC 2.6.1.45). Catalysed by alanine-glyoxylate transaminase / serine-glyoxylate transaminase / serine-pyruvate transaminase: SA2016_3733.
* L-Serine => L-Cysteine. L-Serine + Hydrogen sulfide <=> L-Cysteine + H2O (R00891, EC 4.2.1.22). Catalysed by cystathionine beta-synthase: SA2016_3103.
* L-Serine => L-Tryptophan. L-Serine + Indoleglycerol phosphate <=> L-Tryptophan + D-Glyceraldehyde 3-phosphate + H2O (R02722, EC 4.2.1.20). Catalysed by tryptophan synthase alpha chain: SA2016_1927; tryptophan synthase beta chain: SA2016_1926.
* D-Glycerate => 2-Phospho-D-glycerate. D-Glycerate + ATP <=> 2-Phospho-D-glycerate + ADP (R08572, EC 2.7.1.165). Catalysed by glycerate 2-kinase: SA2016_0247, SA2016_3340.
* 2-Phospho-D-glycerate <=> 3-Phospho-D-glycerate (R01518, EC 5.4.2.11). Catalysed by 2,3-bisphosphoglycerate-dependent phosphoglycerate mutase: SA2016_0773.

[Compounds on the reference map, across all species]
CO2; Ammonia; Pyruvate; Glycine; Glyoxylate; L-Aspartate; L-Serine; L-Tryptophan; L-Cysteine; Tetrahydrofolate; 2-Oxobutanoate; Choline; 5,10-Methylenetetrahydrofolate; Hydroxypyruvate; L-Threonine; 3-Phospho-D-glycerate; Sarcosine; D-Glycerate; L-Homoserine; Creatine; 5-Aminolevulinate; L-Aspartate 4-semialdehyde; Methylglyoxal; Betaine aldehyde; Guanidinoacetate; 2-Phospho-D-glycerate; Betaine; D-Serine; 1,3-Diaminopropane; O-Phospho-L-serine; N,N-Dimethylglycine; O-Phospho-L-homoserine; [Protein]-S8-aminomethyldihydrolipoyllysine; Aminoacetone; Lipoylprotein; L-Cystathionine; Phosphatidylserine; Dihydrolipoylprotein; 4-Phospho-L-aspartate; (R)-1-Aminopropan-2-ol; 3-Phosphonooxypyruvate; L-2,4-Diaminobutanoate; L-2-Amino-3-oxobutanoic acid; L-Allothreonine; Ectoine; N(gamma)-Acetyldiaminobutyrate; 5-Hydroxyectoine; N(alpha)-Acetyl-L-2,4-diaminobutyrate

[Modules complete in this genome]
* Serine biosynthesis, glycerate-3P => serine (M00020)
* Threonine biosynthesis, aspartate => homoserine => threonine (M00018)
* Betaine biosynthesis, choline => betaine (M00555)
* Glycine cleavage system (M00621)
* Betaine degradation, bacteria, betaine => pyruvate (M00975)

[Related pathways]
* Glycolysis / Gluconeogenesis; Citrate cycle (TCA cycle); Purine metabolism; Alanine, aspartate and glutamate metabolism; Cysteine and methionine metabolism; Valine, leucine and isoleucine biosynthesis; Lysine biosynthesis; Arginine and proline metabolism; Cyanoamino acid metabolism; D-Amino acid metabolism; Glycerophospholipid metabolism; Sphingolipid metabolism; Pyruvate metabolism; Glyoxylate and dicarboxylate metabolism; Propanoate metabolism; Methane metabolism; Porphyrin metabolism; Sulfur metabolism
